Clusters of the STRING functional association network
Organism: Phaseolus vulgaris
Each line gives the genes, then the name.

V7AMB1_PHAVU, V7AU39_PHAVU, V7B4H8_PHAVU, V7BA73_PHAVU, V7CCG2_PHAVU, V7CXP6_PHAVU -> Mixed, incl. Cytidine to uridine editing, and DYW domain
V7AES2_PHAVU, V7B5R1_PHAVU, V7BBJ9_PHAVU, V7D0C1_PHAVU, V7D2Z8_PHAVU -> E motif, and PPR repeat
V7AYR2_PHAVU, V7B566_PHAVU, V7BW36_PHAVU, V7CBN8_PHAVU, V7CHE1_PHAVU -> Mixed, incl. ABC-transporter extension domain, and Peptidase S8, subtilisin, Asp-active site
V7AGY1_PHAVU, V7AJW3_PHAVU, V7ALM6_PHAVU, V7AMN7_PHAVU, V7AQJ0_PHAVU, V7AUK4_PHAVU, V7AW06_PHAVU, V7AWJ5_PHAVU, V7B4W7_PHAVU, V7BMP0_PHAVU, V7BTX8_PHAVU, V7C2Y5_PHAVU, V7C3B6_PHAVU, V7C3E9_PHAVU, V7C694_PHAVU, V7C9Y6_PHAVU, V7CAZ6_PHAVU, V7CFE2_PHAVU, V7CFI3_PHAVU, V7CHM1_PHAVU, V7CJ24_PHAVU, V7CL97_PHAVU, V7CLE6_PHAVU, V7CNV3_PHAVU, V7CPC6_PHAVU, V7CPQ5_PHAVU, V7CQ15_PHAVU, V7CRS8_PHAVU -> Chloroplast RNA modification, and PPR repeat
V7AJW3_PHAVU, V7AMN7_PHAVU, V7AQJ0_PHAVU, V7AUK4_PHAVU, V7AW06_PHAVU, V7AWJ5_PHAVU, V7B4W7_PHAVU, V7C2Y5_PHAVU, V7C3B6_PHAVU, V7C3E9_PHAVU, V7C9Y6_PHAVU, V7CFE2_PHAVU, V7CFI3_PHAVU, V7CJ24_PHAVU, V7CL97_PHAVU, V7CPC6_PHAVU -> Chloroplast RNA modification, and PPR repeat
V7AJW3_PHAVU, V7AMN7_PHAVU, V7AQJ0_PHAVU, V7AW06_PHAVU, V7AWJ5_PHAVU, V7C2Y5_PHAVU, V7C3B6_PHAVU, V7C9Y6_PHAVU, V7CFE2_PHAVU, V7CJ24_PHAVU, V7CL97_PHAVU -> Mixed, incl. Chloroplast RNA modification, and Chloroplast RNA processing
V7AJW3_PHAVU, V7AMN7_PHAVU, V7C3B6_PHAVU, V7CJ24_PHAVU, V7CL97_PHAVU -> Chloroplast RNA modification, and Chloroplast RNA processing
V7AUK4_PHAVU, V7B4W7_PHAVU, V7C3E9_PHAVU, V7CFI3_PHAVU, V7CPC6_PHAVU -> E+ motif, and PPR repeat
V7ALM6_PHAVU, V7BMP0_PHAVU, V7C694_PHAVU, V7CAZ6_PHAVU, V7CHM1_PHAVU, V7CLE6_PHAVU, V7CNV3_PHAVU, V7CPQ5_PHAVU, V7CQ15_PHAVU, V7CRS8_PHAVU -> Mixed, incl. Pentatricopeptide repeat-containing protein At1g15510-like, and Chloroplast RNA modification
V7BMP0_PHAVU, V7CHM1_PHAVU, V7CNV3_PHAVU, V7CPQ5_PHAVU, V7CQ15_PHAVU -> Mixed, incl. Chloroplast RNA modification, and Pentacotripeptide-repeat region of PRORP
V7ACZ2_PHAVU, V7AN65_PHAVU, V7AW42_PHAVU, V7AXJ2_PHAVU, V7AY37_PHAVU, V7B2Q8_PHAVU, V7B458_PHAVU, V7BAF9_PHAVU, V7BE82_PHAVU, V7BG34_PHAVU, V7BG82_PHAVU, V7BK15_PHAVU, V7BMM2_PHAVU, V7BNZ3_PHAVU, V7BRL8_PHAVU, V7BUU7_PHAVU, V7BZA8_PHAVU, V7C1S9_PHAVU, V7C4E0_PHAVU, V7C6B7_PHAVU, V7C6R7_PHAVU, V7CEK7_PHAVU, V7CG66_PHAVU, V7CH12_PHAVU, V7CHU9_PHAVU, V7CIC0_PHAVU, V7CQ52_PHAVU, V7CXW3_PHAVU -> E+ motif, and Pentatricopeptide repeat-containing protein At4g14850-like, plant
V7ACZ2_PHAVU, V7AN65_PHAVU, V7AW42_PHAVU, V7AXJ2_PHAVU, V7B2Q8_PHAVU, V7B458_PHAVU, V7BE82_PHAVU, V7BG82_PHAVU, V7BMM2_PHAVU, V7BRL8_PHAVU, V7BUU7_PHAVU, V7BZA8_PHAVU, V7C1S9_PHAVU, V7C6R7_PHAVU, V7CG66_PHAVU, V7CH12_PHAVU, V7CIC0_PHAVU, V7CQ52_PHAVU -> E+ motif, and E motif
V7AW42_PHAVU, V7B458_PHAVU, V7BE82_PHAVU, V7BG82_PHAVU, V7BZA8_PHAVU, V7CIC0_PHAVU, V7CQ52_PHAVU -> Carbohydrate mediated signaling, and DYW domain
V7AXJ2_PHAVU, V7B2Q8_PHAVU, V7BMM2_PHAVU, V7BRL8_PHAVU, V7CG66_PHAVU, V7CH12_PHAVU -> E+ motif, and PPR repeat
V7AY37_PHAVU, V7BG34_PHAVU, V7BK15_PHAVU, V7C4E0_PHAVU, V7C6B7_PHAVU, V7CEK7_PHAVU -> Mixed, incl. E+ motif, and Cytidine to uridine editing
V7AG43_PHAVU, V7AIV1_PHAVU, V7AST7_PHAVU, V7B590_PHAVU, V7BF23_PHAVU, V7BH96_PHAVU, V7BHH1_PHAVU, V7BXS7_PHAVU, V7CEH7_PHAVU, V7CFS2_PHAVU, V7CMK6_PHAVU, V7CU84_PHAVU, V7D0G2_PHAVU -> Mixed, incl. E+ motif, and Hydroxycinnamoyltransferase activity
V7AIV1_PHAVU, V7AST7_PHAVU, V7BF23_PHAVU, V7BXS7_PHAVU, V7CEH7_PHAVU, V7CMK6_PHAVU -> Mixed, incl. Hydroxycinnamoyltransferase activity, and Chloroplast RNA modification
V7B590_PHAVU, V7BH96_PHAVU, V7BHH1_PHAVU, V7CU84_PHAVU, V7D0G2_PHAVU -> Mixed, incl. Cytidine to uridine editing, and E+ motif
V7AHS8_PHAVU, V7BK91_PHAVU, V7BRF4_PHAVU, V7BV01_PHAVU, V7BYU1_PHAVU, V7C122_PHAVU, V7CBH6_PHAVU, V7CSR0_PHAVU, V7CWC5_PHAVU, V7CZJ9_PHAVU -> DYW domain, and PPR repeat
V7AHS8_PHAVU, V7BK91_PHAVU, V7BV01_PHAVU, V7BYU1_PHAVU, V7CBH6_PHAVU -> E motif
V7BRF4_PHAVU, V7C122_PHAVU, V7CSR0_PHAVU, V7CWC5_PHAVU, V7CZJ9_PHAVU -> Mixed, incl. E+ motif, and Pentacotripeptide-repeat region of PRORP
V7AR16_PHAVU, V7C2N4_PHAVU, V7C2U8_PHAVU, V7CCQ4_PHAVU, V7CMY9_PHAVU -> Mixed, incl. Phospholipase D activity, and E+ motif
V7AJI5_PHAVU, V7AUW8_PHAVU, V7AY67_PHAVU, V7B0B7_PHAVU, V7B4J9_PHAVU, V7BFV2_PHAVU, V7BXU9_PHAVU, V7C178_PHAVU, V7C370_PHAVU, V7CAB2_PHAVU, V7CAS2_PHAVU, V7CC55_PHAVU, V7CCL9_PHAVU, V7CFV1_PHAVU, V7CHD0_PHAVU, V7CKW9_PHAVU, V7CX85_PHAVU, V7CY83_PHAVU -> Mixed, incl. Mitochondrial mRNA modification, and Chloroplast RNA modification
V7AJI5_PHAVU, V7AUW8_PHAVU, V7B4J9_PHAVU, V7BFV2_PHAVU, V7BXU9_PHAVU, V7CAB2_PHAVU, V7CAS2_PHAVU, V7CFV1_PHAVU, V7CKW9_PHAVU, V7CX85_PHAVU -> Mixed, incl. Mitochondrial mRNA modification, and Chloroplast mRNA modification
V7AUW8_PHAVU, V7BXU9_PHAVU, V7CAS2_PHAVU, V7CFV1_PHAVU, V7CX85_PHAVU -> Mixed, incl. Chloroplast mRNA modification, and MORF/ORRM1/DAG-like
V7AY67_PHAVU, V7C370_PHAVU, V7CC55_PHAVU, V7CHD0_PHAVU, V7CY83_PHAVU -> 6-phosphofructo-2-kinase activity, and Cytidine to uridine editing
V7AE67_PHAVU, V7AEW9_PHAVU, V7AHH2_PHAVU, V7AHZ2_PHAVU, V7AXC9_PHAVU, V7AZ56_PHAVU, V7B2T3_PHAVU, V7B7M7_PHAVU, V7BBL2_PHAVU, V7BKE9_PHAVU, V7BKM0_PHAVU, V7BNA0_PHAVU, V7BY86_PHAVU, V7C3M2_PHAVU, V7C642_PHAVU, V7C8B1_PHAVU, V7C8D9_PHAVU, V7C8J9_PHAVU, V7CAS8_PHAVU, V7CAZ2_PHAVU, V7CBP6_PHAVU, V7CC12_PHAVU, V7CEG4_PHAVU, V7CHR6_PHAVU, V7CJU7_PHAVU, V7CND4_PHAVU, V7CVY8_PHAVU, V7CYJ4_PHAVU, V7CYW0_PHAVU, V7CZ40_PHAVU, V7CZA9_PHAVU, V7D0S0_PHAVU, V7D0V7_PHAVU -> Mixed, incl. Pentatricopeptide repeat-containing protein At4g14850-like, plant, and ATP-binding cassette transporter, PDR-like subfamily G, domain 1
V7AE67_PHAVU, V7AEW9_PHAVU, V7AHZ2_PHAVU, V7AZ56_PHAVU, V7B7M7_PHAVU, V7BKE9_PHAVU, V7C3M2_PHAVU, V7C642_PHAVU, V7C8B1_PHAVU, V7C8D9_PHAVU, V7CAS8_PHAVU, V7CAZ2_PHAVU, V7CBP6_PHAVU, V7CC12_PHAVU, V7CEG4_PHAVU, V7CJU7_PHAVU, V7CYW0_PHAVU, V7CZ40_PHAVU, V7CZA9_PHAVU -> Mixed, incl. ATP-binding cassette transporter, PDR-like subfamily G, domain 1, and Methyltransferase type 11
V7AE67_PHAVU, V7AEW9_PHAVU, V7AZ56_PHAVU, V7B7M7_PHAVU, V7BKE9_PHAVU, V7C3M2_PHAVU, V7C8D9_PHAVU, V7CAS8_PHAVU, V7CAZ2_PHAVU, V7CC12_PHAVU, V7CEG4_PHAVU, V7CYW0_PHAVU, V7CZ40_PHAVU, V7CZA9_PHAVU -> Mixed, incl. ATP-binding cassette transporter, PDR-like subfamily G, domain 1, and Meprin and TRAF homology
V7B7M7_PHAVU, V7BKE9_PHAVU, V7C8D9_PHAVU, V7CC12_PHAVU, V7CEG4_PHAVU, V7CZ40_PHAVU -> Mixed, incl. ATP-binding cassette transporter, PDR-like subfamily G, domain 1, and Receptor-like cytosolic serine/threonine-protein kinase RBK1/2/STUNTED
V7AE67_PHAVU, V7AZ56_PHAVU, V7C3M2_PHAVU, V7CAZ2_PHAVU, V7CYW0_PHAVU, V7CZA9_PHAVU -> Mixed, incl. BPM, C-terminal, and Methyltransferase domain
V7AXC9_PHAVU, V7B2T3_PHAVU, V7BBL2_PHAVU, V7BKM0_PHAVU, V7BNA0_PHAVU, V7BY86_PHAVU, V7C8J9_PHAVU, V7CHR6_PHAVU, V7CND4_PHAVU, V7CVY8_PHAVU, V7CYJ4_PHAVU, V7D0S0_PHAVU -> Mostly uncharacterized, incl. Pentatricopeptide repeat-containing protein PPR5-like, and Aminotransferase class IV
V7B2T3_PHAVU, V7C8J9_PHAVU, V7CND4_PHAVU, V7CVY8_PHAVU, V7D0S0_PHAVU -> Pentatricopeptide repeat-containing protein PPR5-like, and E motif
V7AGX9_PHAVU, V7AN26_PHAVU, V7AQ48_PHAVU, V7AQ60_PHAVU, V7AR63_PHAVU, V7AS29_PHAVU, V7AWG7_PHAVU, V7AXN1_PHAVU, V7AZ96_PHAVU, V7AZM7_PHAVU, V7B0H2_PHAVU, V7B2C6_PHAVU, V7B3R1_PHAVU, V7B423_PHAVU, V7B5K8_PHAVU, V7B6J9_PHAVU, V7B899_PHAVU, V7BAF4_PHAVU, V7BBP7_PHAVU, V7BCX7_PHAVU, V7BE23_PHAVU, V7BES7_PHAVU, V7BHY5_PHAVU, V7BKQ1_PHAVU, V7BPF3_PHAVU, V7BSV5_PHAVU, V7BX40_PHAVU, V7BX70_PHAVU, V7BXG8_PHAVU, V7BZ16_PHAVU, V7C3C8_PHAVU, V7C3H4_PHAVU, V7C4M3_PHAVU, V7C5P3_PHAVU, V7C619_PHAVU, V7C6G5_PHAVU, V7C6V9_PHAVU, V7C9I4_PHAVU, V7CB06_PHAVU, V7CCQ7_PHAVU, V7CDE3_PHAVU, V7CE68_PHAVU, V7CFC8_PHAVU, V7CJC8_PHAVU, V7CLL9_PHAVU, V7CMJ7_PHAVU, V7CMX6_PHAVU, V7CPC3_PHAVU, V7CPQ9_PHAVU, V7CSC3_PHAVU, V7CSU8_PHAVU, V7CT85_PHAVU, V7CUU6_PHAVU, V7CV66_PHAVU, V7CWD1_PHAVU, V7CXM2_PHAVU, V7D3C1_PHAVU -> Mostly uncharacterized, incl. Mitochondrial glycoprotein, and Nickel cation binding
V7AN26_PHAVU, V7AS29_PHAVU, V7AZM7_PHAVU, V7B0H2_PHAVU, V7B2C6_PHAVU, V7B5K8_PHAVU, V7B6J9_PHAVU, V7B899_PHAVU, V7BE23_PHAVU, V7BHY5_PHAVU, V7BPF3_PHAVU, V7BX40_PHAVU, V7BXG8_PHAVU, V7BZ16_PHAVU, V7C3C8_PHAVU, V7C3H4_PHAVU, V7C4M3_PHAVU, V7C5P3_PHAVU, V7C619_PHAVU, V7C6V9_PHAVU, V7C9I4_PHAVU, V7CB06_PHAVU, V7CCQ7_PHAVU, V7CDE3_PHAVU, V7CE68_PHAVU, V7CFC8_PHAVU, V7CLL9_PHAVU, V7CMX6_PHAVU, V7CPC3_PHAVU, V7CPQ9_PHAVU, V7CT85_PHAVU, V7CV66_PHAVU, V7CXM2_PHAVU, V7D3C1_PHAVU -> Mixed, incl. Nickel cation binding, and Cytokinesis by cell plate formation
V7AN26_PHAVU, V7AZM7_PHAVU, V7B5K8_PHAVU, V7B6J9_PHAVU, V7B899_PHAVU, V7BE23_PHAVU, V7BHY5_PHAVU, V7BPF3_PHAVU, V7BXG8_PHAVU, V7BZ16_PHAVU, V7C3H4_PHAVU, V7C4M3_PHAVU, V7C5P3_PHAVU, V7C619_PHAVU, V7C9I4_PHAVU, V7CB06_PHAVU, V7CDE3_PHAVU, V7CE68_PHAVU, V7CFC8_PHAVU, V7CLL9_PHAVU, V7CPC3_PHAVU, V7CPQ9_PHAVU, V7CV66_PHAVU, V7CXM2_PHAVU, V7D3C1_PHAVU -> Mixed, incl. Nickel cation binding, and Cytokinetic process
V7AN26_PHAVU, V7AZM7_PHAVU, V7B5K8_PHAVU, V7B899_PHAVU, V7BXG8_PHAVU, V7BZ16_PHAVU, V7C3H4_PHAVU, V7C4M3_PHAVU, V7C5P3_PHAVU, V7C9I4_PHAVU, V7CB06_PHAVU, V7CDE3_PHAVU, V7CFC8_PHAVU, V7CPC3_PHAVU, V7CV66_PHAVU, V7CXM2_PHAVU -> Mostly uncharacterized, incl. E3 ubiquitin-protein ligase SIS3, and Reversibly glycosylated polypeptide
V7AZM7_PHAVU, V7B899_PHAVU, V7BXG8_PHAVU, V7BZ16_PHAVU, V7C3H4_PHAVU, V7C4M3_PHAVU, V7C5P3_PHAVU, V7C9I4_PHAVU, V7CB06_PHAVU, V7CV66_PHAVU, V7CXM2_PHAVU -> Mostly uncharacterized, incl. E3 ubiquitin-protein ligase SIS3, and Ubiquitin carboxyl-terminal hydrolase
V7AZM7_PHAVU, V7BXG8_PHAVU, V7BZ16_PHAVU, V7C4M3_PHAVU, V7C5P3_PHAVU, V7CB06_PHAVU -> Mixed, incl. E3 ubiquitin-protein ligase SIS3, and Pentacotripeptide-repeat region of PRORP
V7B6J9_PHAVU, V7BHY5_PHAVU, V7CLL9_PHAVU, V7CPQ9_PHAVU, V7D3C1_PHAVU -> Nickel cation binding, and Meiotic cytokinesis
